# Lipid metabolism > glycerolipid biosynthesis

Organism: Setaria italica
Source: MapMan bin assignment (PLAZA 5.0)

Lipid metabolism > glycerolipid biosynthesis > phosphatidate (36):
Seita.1G116700, Seita.1G346200, Seita.2G088200, Seita.2G339000, Seita.3G029900, Seita.3G095700, Seita.3G188000, Seita.3G193000, Seita.3G218600, Seita.3G223100, Seita.3G291600, Seita.3G334400, Seita.3G350900, Seita.3G363700, Seita.4G285600, Seita.5G028700, Seita.5G060100, Seita.5G236200, Seita.5G340900, Seita.5G341700, Seita.5G350600, Seita.5G386400, Seita.5G447400, Seita.6G043300, Seita.6G095800,
Seita.7G204100, Seita.7G253300, Seita.8G207900, Seita.8G234000, Seita.9G023200, Seita.9G101700, Seita.9G261200, Seita.9G307400, Seita.9G361200, Seita.9G527800, Seita.9G556000

Lipid metabolism > glycerolipid biosynthesis > diacylglycerol (12):
- Seita.5G261900
- Seita.3G158200
- Seita.4G217800
- Seita.1G262400
- Seita.1G288600
- Seita.2G171600
- Seita.5G280600
- Seita.6G124100
- Seita.4G215300
- Seita.5G096100
- Seita.9G442300
- Seita.1G288700

Lipid metabolism > glycerolipid biosynthesis > triacylglycerol (6):
Seita.1G295100, Seita.2G222000, Seita.3G054300, Seita.3G112300, Seita.4G141600, Seita.4G238400

Lipid metabolism > glycerolipid biosynthesis > phosphatidylethanolamine (18):
Seita.5G024200, Seita.1G110800, Seita.4G277200, Seita.8G009400, Seita.3G274300, Seita.9G400300, Seita.2G252000, Seita.4G086600, Seita.7G255400, Seita.9G577900, Seita.7G305300, Seita.9G017900, Seita.1G186500, Seita.6G021900, Seita.1G297400, Seita.2G217100, Seita.2G185500, Seita.5G460500

Lipid metabolism > glycerolipid biosynthesis > phosphatidylcholine (18):
Seita.1G069900 Seita.1G110800 Seita.5G215500 Seita.6G051900 Seita.3G159500 Seita.4G086600 Seita.5G299700 Seita.5G282200 Seita.5G129600 Seita.3G166100 Seita.1G230400 Seita.1G270400 Seita.7G024600 Seita.4G221100 Seita.9G306400 Seita.5G282300 Seita.5G296300 Seita.1G031100

Lipid metabolism > glycerolipid biosynthesis > phosphatidylserine (2):
Seita.3G154100, Seita.5G079600

Lipid metabolism > glycerolipid biosynthesis > phosphatidylglycerol (11):
- Seita.1G101700
- Seita.1G143600
- Seita.2G173800
- Seita.3G173300
- Seita.4G072200
- Seita.5G178300
- Seita.5G311400
- Seita.5G324600
- Seita.5G347600
- Seita.9G321200
- Seita.9G445700

Lipid metabolism > glycerolipid biosynthesis > cardiolipin (2):
- Seita.5G345600
- Seita.2G277900

Identifier: 5.2
Parent bin: Lipid metabolism
Child terms with annotated genes: Lipid metabolism > glycerolipid biosynthesis > phosphatidate (36); Lipid metabolism > glycerolipid biosynthesis > diacylglycerol (12); Lipid metabolism > glycerolipid biosynthesis > triacylglycerol (6); Lipid metabolism > glycerolipid biosynthesis > phosphatidylethanolamine (18); Lipid metabolism > glycerolipid biosynthesis > phosphatidylcholine (18); Lipid metabolism > glycerolipid biosynthesis > phosphatidylserine (2); Lipid metabolism > glycerolipid biosynthesis > phosphatidylglycerol (11); Lipid metabolism > glycerolipid biosynthesis > cardiolipin (2)
